A KEGG organism pathway
Organism: Pseudarthrobacter sp. NIBRBAC000502771 (Prokaryotes > Bacteria > Actinomycetota > Pseudarthrobacter)
The steps and any description are KEGG's general ones. This genome's genes are matched to them by orthology.

Reactions:
* Malonyl-[acp] methyl ester => 3-Ketoglutaryl-[acp] methyl ester. Malonyl-[acp] methyl ester + Malonyl-[acyl-carrier protein] <=> 3-Ketoglutaryl-[acp] methyl ester + CO2 + Acyl-carrier protein (R10115, EC 2.3.1.179). Catalysed by 3-oxoacyl-[acyl-carrier-protein] synthase II: NIBR502771_03800, NIBR502771_13310.
* 3-Ketoglutaryl-[acp] methyl ester => 3-Hydroxyglutaryl-[acp] methyl ester. 3-Ketoglutaryl-[acp] methyl ester + NADPH + H+ <=> 3-Hydroxyglutaryl-[acp] methyl ester + NADP+ (R10116, EC 1.1.1.100). Catalysed by 3-oxoacyl-[acyl-carrier protein] reductase: NIBR502771_10455, NIBR502771_15035, NIBR502771_15135.
* Glutaryl-[acp] methyl ester => 3-Ketopimeloyl-[acp] methyl ester. Glutaryl-[acp] methyl ester + Malonyl-[acyl-carrier protein] <=> 3-Ketopimeloyl-[acp] methyl ester + CO2 + Acyl-carrier protein (R10119, EC 2.3.1.179). Catalysed by 3-oxoacyl-[acyl-carrier-protein] synthase II: NIBR502771_03800, NIBR502771_13310.
* 3-Ketopimeloyl-[acp] methyl ester => 3-Hydroxypimeloyl-[acp] methyl ester. 3-Ketopimeloyl-[acp] methyl ester + NADPH + H+ <=> 3-Hydroxypimeloyl-[acp] methyl ester + NADP+ (R10120, EC 1.1.1.100). Catalysed by 3-oxoacyl-[acyl-carrier protein] reductase: NIBR502771_10455, NIBR502771_15035, NIBR502771_15135.
* Biotin => Biotinyl-5'-AMP. ATP + Biotin <=> Diphosphate + Biotinyl-5'-AMP (R01074, EC 6.3.4.15). Catalysed by BirA family transcriptional regulator, biotin operon repressor / biotin---[acetyl-CoA-carboxylase] ligase: NIBR502771_19155.
* Biotinyl-5'-AMP => Holo-[carboxylase]. Biotinyl-5'-AMP + Apo-[carboxylase] <=> AMP + Holo-[carboxylase] (R05145, EC 6.3.4.15). Catalysed by BirA family transcriptional regulator, biotin operon repressor / biotin---[acetyl-CoA-carboxylase] ligase: NIBR502771_19155.

Name of this pathway: Biotin metabolism - Pseudarthrobacter sp. NIBRBAC000502771
KEGG pathway psni00780
Class: Metabolism > Metabolism of cofactors and vitamins
